SF3A1: predicted functional interactions
Reactome functional interaction network. Organism: Homo sapiens.

- SF3A1 has a predicted functional interaction (classifier score) with ADARB1 (0.89), DDX17 (0.89), DDX39A (0.88), ESRP2 (0.88), GEMIN5 (0.98), HSPD1 (0.90), PABPC1 (0.93), PAXBP1 (0.88), RBBP6 (0.89), RBM14 (0.88), SFPQ (0.93), SLU7 (0.90), SYNCRIP (0.93), TAF15 (0.88), TFIP11 (0.95), THOC5 (0.94), THOC7 (0.88), THRAP3 (0.92), WTAP (0.92), ZNF326 (0.88), ZRSR2 (0.91).